Pathway: Methane metabolism - Wigglesworthia glossinidia endosymbiont of Glossina morsitans morsitan
KEGG pathway wgl00680
Organism: Wigglesworthia glossinidia endosymbiont of Glossina morsitans morsitan (Prokaryotes > Bacteria > Enterobacteria > Wigglesworthia)
The steps and any description are KEGG's general ones. This genome's genes are matched to them by orthology.
Class: Metabolism > Energy metabolism

Methane is metabolized principally by methanotrophs and methanogens in the global carbon cycle. Methanotrophs consume methane as the only source of carbon, while methanogens produce methane as a metabolic byproduct. Methylotrophs, which are microorganisms that can obtain energy for growth by oxidizing one-carbon compounds, such as methanol and methane, are situated between methanotrophs and methanogens. Methanogens can obtain energy for growth by converting a limited number of substrates to methane under anaerobic conditions. Three types of methanogenic pathways are known: CO2 to methane, methanol to methane, and acetate to methane. Methanogens use 2-mercaptoethanesulfonate (CoM; coenzyme M) as the terminal methyl carrier in methanogenesis and have four enzymes for CoM biosynthesis. Coenzyme B-Coenzyme M heterodisulfide reductase (Hdr), requiring for the final reaction steps of methanogenic pathway, is divided into two types: cytoplasmic HdrABC in most methanogens and membrane-bound HdrED in Methanosarcina species. In methanotrophs and methyltrophs methane is oxidized to form formaldehyde, which is at the diverging point for further oxidation to CO2 for energy source and assimilation for biosynthesis. There are three pathways that convert formaldehyde to C2 or C3 compounds: serine pathway, ribulose monophosphate pathway, and xylulose monophosphate pathway. The first two pathways are found in prokaryotes and the third is found in yeast. As a special case of methylotrophs, various amines can be used as carbon sources in trimethylamine metabolism.

## Formaldehyde assimilation, xylulose monophosphate pathway (module M00344, partly present)
Step 1: Formaldehyde => Glycerone. Reaction R01440. No gene is listed for this step.
Step 2: Glycerone => Glycerone phosphate. Reaction R01011. No gene is listed for this step.
Step 3: Glycerone phosphate <=> D-Fructose 1,6-bisphosphate. D-Fructose 1,6-bisphosphate <=> Glycerone phosphate + D-Glyceraldehyde 3-phosphate (R01068, EC 4.1.2.13). Catalysed by fructose-bisphosphate aldolase, class II: fbaA (WIGMOR_0468).
Step 4: D-Fructose 1,6-bisphosphate => D-Fructose 6-phosphate. D-Fructose 1,6-bisphosphate + H2O <=> D-Fructose 6-phosphate + Orthophosphate (R00762, EC 3.1.3.11). Catalysed by fructose-1,6-bisphosphatase I: fbp (WIGMOR_0278).

## Further reactions
Glycine => L-Serine. 5,10-Methylenetetrahydrofolate + Glycine + H2O <=> Tetrahydrofolate + L-Serine (R00945, EC 2.1.2.1). Catalysed by glycine hydroxymethyltransferase: glyA (WIGMOR_0256).
2-Phospho-D-glycerate <=> Phosphoenolpyruvate. 2-Phospho-D-glycerate <=> Phosphoenolpyruvate + H2O (R00658, EC 4.2.1.11). Catalysed by enolase 1/2/3: eno (WIGMOR_0414).
Acetate <=> Acetyl phosphate. ATP + Acetate <=> ADP + Acetyl phosphate (R00315, EC 2.7.2.1). Catalysed by acetate kinase: ackA (WIGMOR_0602).
Acetyl phosphate <=> Acetyl-CoA. Acetyl-CoA + Orthophosphate <=> CoA + Acetyl phosphate (R00230, EC 2.3.1.8). Catalysed by phosphate acetyltransferase: pta (WIGMOR_0603).
3-Phosphonooxypyruvate => O-Phospho-L-serine. O-Phospho-L-serine + 2-Oxoglutarate <=> 3-Phosphonooxypyruvate + L-Glutamate (R04173, EC 2.6.1.52). Catalysed by phosphoserine aminotransferase: serC (WIGMOR_0271).
L-Serine => 5,10-Methylenetetrahydromethanopterin. L-Serine + 5,6,7,8-Tetrahydromethanopterin <=> 5,10-Methylenetetrahydromethanopterin + Glycine + H2O (R09099, EC 2.1.2.1). Catalysed by glycine hydroxymethyltransferase: glyA.
2-Phospho-D-glycerate <=> 3-Phospho-D-glycerate (R01518, EC 5.4.2.11). Catalysed by 2,3-bisphosphoglycerate-dependent phosphoglycerate mutase: gpmA (WIGMOR_0568).
